Organism: Hymenobacter daecheongensis DSM 21074. Proteins placed by automatic annotation (unreviewed entries).

Sub-pathway: L-valine from pyruvate
Step 4 of 4: branched-chain-amino-acid transaminase (EC 2.6.1.42). Genes: SAMN02745146_1108 (A0A1M6CDB7)
  L-isoleucine + 2-oxoglutarate = (S)-3-methyl-2-oxopentanoate + L-glutamate [RHEA:24801]
  L-valine + 2-oxoglutarate = 3-methyl-2-oxobutanoate + L-glutamate [RHEA:24813]
  L-leucine + 2-oxoglutarate = 4-methyl-2-oxopentanoate + L-glutamate [RHEA:18321]

Pathway: L-valine biosynthesis (amino-acid biosynthesis) in Hymenobacter daecheongensis DSM 21074.
